Pathway: Lysosome - Salinispora tropica
KEGG pathway stp04142
Organism: Salinispora tropica (Prokaryotes > Bacteria > Actinomycetota > Salinispora)
Projected from a reference pathway through KEGG orthologs, so not all of it need apply to this organism.
Class: Cellular Processes > Transport and catabolism

Genes:
- Strop_3430: beta-N-acetylhexosaminidase [K12373; EC 3.2.1.52]
- Strop_2936: protein of unknown function DUF323 [K13444; EC 1.8.3.7]
- Strop_3367: protein of unknown function DUF1211 [K24915]
